L-methionine biosynthesis via de novo pathway in Rhodothermus profundi

Class: Amino-acid biosynthesis. Proteins placed by automatic annotation (unreviewed entries).

Sub-pathway: L-homoserine from L-aspartate
Step 1 of 3: aspartate kinase (EC 2.7.2.4). Genes: SAMN04488087_2412 (A0A1M6WSB0)
  L-aspartate + ATP = 4-phospho-L-aspartate + ADP [RHEA:23776]
Step 1 of 3: aspartate kinase (EC 2.7.2.4); homoserine dehydrogenase (EC 1.1.1.3). Genes: SAMN04488087_0554 (A0A1M6QBY7)
  L-aspartate + ATP = 4-phospho-L-aspartate + ADP [RHEA:23776]
  L-homoserine + NAD(+) = L-aspartate 4-semialdehyde + NADH + H(+) [RHEA:15757]
  L-homoserine + NADP(+) = L-aspartate 4-semialdehyde + NADPH + H(+) [RHEA:15761]

Sub-pathway: L-methionine from L-homocysteine (MetE route)
Step 1 of 1: 5-methyltetrahydropteroyltriglutamate--homocysteine S-methyltransferase (EC 2.1.1.14). Genes: metE (SAMN04488087_0948, A0A1M6RSS2)
  5-methyltetrahydropteroyltri-L-glutamate + L-homocysteine = tetrahydropteroyltri-L-glutamate + L-methionine [RHEA:21196]

Sub-pathway: L-methionine from L-homocysteine (MetH route)
Step 1 of 1: methionine synthase (EC 2.1.1.13). Genes: SAMN04488087_1807 (A0A1M6UPP3)
  (6S)-5-methyl-5,6,7,8-tetrahydrofolate + L-homocysteine = (6S)-5,6,7,8-tetrahydrofolate + L-methionine [RHEA:11172]

Sub-pathway: O-acetyl-L-homoserine from L-homoserine
Step 1 of 1: homoserine O-acetyltransferase (EC 2.3.1.31). Genes: metXA (SAMN04488087_2411, A0A1M6WSJ4)
  L-homoserine + acetyl-CoA = O-acetyl-L-homoserine + CoA [RHEA:13701]

Not placed at a step:
Other members. Genes: SAMN04488087_1920 (A0A1M6V6N2)
